A KEGG organism pathway
Organism: Musa acuminata (dessert banana) (Eukaryotes > Plants > Monocots > Banana family)
Projected from a reference pathway through KEGG orthologs, so not all of it need apply to this organism.

Interactions and regulation (reference wiring, genes placed by orthology)
* Key: -> activation, -| inhibition, => induced expression, =| repressed expression, --- binding, -+- dissociation, ..> indirect effect, -/- lost interaction, ... state change.
* 103988543 [FLS2] -> 103971354 [MEKK1] (indirect effect)
* 103971354 [MEKK1] -> 103968835 [MKK2]/103969386 [MKK2]/103991265 [MKK2] (phosphorylation)
* 103968835 [MKK2]/103969386 [MKK2]/103991265 [MKK2] -> 103970267 [MPK4] group (103970267 [MPK4], 103981254 [MPK4], 103980694 [MPK4], 103981550 [MPK4]) (phosphorylation)
* 103970267 [MPK4] group -> 103988511 [MKS1] group (103988511 [MKS1], 103987688 [MKS1], 103988111 [MKS1], 103999991 [MKS1], 104000538 [MKS1], 103999377 [MKS1], 103990761 [MKS1], 103976535 [MKS1], 103995088 [MKS1], 103983333 [MKS1]) (phosphorylation)
* 103988511 [MKS1] group -> 103977797 [WRKY33] group (103977797 [WRKY33], 103971078 [WRKY33], 103971892 [WRKY33], 103989687 [WRKY33], 103994080 [WRKY33])
* the complex of 103971354 [MEKK1] + 103988543 [FLS2] -> 103971354 [MEKK1] (indirect effect)
* 103997866 [MKK4_5] group (103997866 [MKK4_5], 103976896 [MKK4_5], 103998715 [MKK4_5], 103981573 [MKK4_5]) -> 103971354 [MEKK1]; 103989727 [MPK3] group (103989727 [MPK3], 103996929 [MPK3], 103999675 [MPK6], 103976427 [MPK6], 103984116 [MPK6]) (phosphorylation)
* 103989727 [MPK3] group -> 103987690 [VIP1] group (103987690 [VIP1], 103988109 [VIP1], 103968377 [VIP1], 104000305 [VIP1], 103979391 [VIP1]); 103982773 [ACS1_2_6]/103973808 [ACS1_2_6]/103982436 [ACS1_2_6] (phosphorylation)
* 103989727 [MPK3] group -> 103989615 [WRKY22]/103991654 [WRKY22] (indirect effect)
* 103987690 [VIP1] group => 103975648 [PR1] group (103975648 [PR1], 103975649 [PR1], 103975650 [PR1], 103982935 [PR1], 103982936 [PR1])
* 103973471 [OXI1]/103997204 [OXI1] -> 103994607 [ndk] group (103994607 [ndk], 103972182 [ndk], 103985851 [ndk], 103980377 [ndk], 103973985 [ndk], 103988432 [ndk]); 103989727 [MPK3] group; 103972671 [ANP1] (indirect effect)
* 103972671 [ANP1] -> 103997866 [MKK4_5] group (phosphorylation)
* 103994607 [ndk] group -> 103989727 [MPK3] group (phosphorylation)
* 103975276 [TMEM222]/103980966 [TMEM222] -> MA-ERS3 group (MA-ERS3, 103985604 [ETR], 103994521 [ETR], 103983723 [ETR], 103992938 [ETR], 103970202 [ETR], 103973396 [ETR])
* MA-ERS3 group -> 103971389 [CTR1]/103993584 [CTR1]/103971472 [CTR1]
* 103971389 [CTR1]/103993584 [CTR1]/103971472 [CTR1] -| 103987535 [MKK9] (phosphorylation)
* 103987535 [MKK9] -> 103989727 [MPK3] group (phosphorylation)
* 103989727 [MPK3] group -> EIL1 group (EIL1, 103969998 [EIN3], 103992478 [EIN3], 103977899 [EIN3], 103999216 [EIN3], 103987938 [EIN3], 103998195 [EIN3], 103972373 [EIN3], 103975789 [EIN3], 103995384 [EIN3], 104000599 [EIN3], 103996263 [EIN3], 103986227 [EIN3], 103971143 [EIN3], 103988874 [EIN3], 103977758 [EIN3], 103974543 [EIN3]) (phosphorylation)
* EIL1 group => 103972093 [ERF1] group (103972093 [ERF1], 103981246 [ERF1], 103985947 [ERF1], 103981564 [ERF1], 103971653 [ERF1], 103983138 [ERF1], 103973681 [ERF1])
* 103972093 [ERF1] group => 103978703 [CHIB] group (103978703 [CHIB], 103985781 [CHIB], 103978702 [CHIB], 103979613 [CHIB])
* 103998348 [MKK3] -> 103981175 [MPK1_2]/103980142 [MPK1_2] (phosphorylation)
* 103981175 [MPK1_2]/103980142 [MPK1_2] => 103975648 [PR1] group (indirect effect)
* 103998348 [MKK3] -> 103999675 [MPK6]/103976427 [MPK6]/103984116 [MPK6] (phosphorylation)
* 103999675 [MPK6]/103976427 [MPK6]/103984116 [MPK6] -| 103975229 [MYC2] group (103975229 [MYC2], 103981825 [MYC2], 103977295 [MYC2], 103985317 [MYC2], 103994582 [MYC2], 103990620 [MYC2], 103971745 [MYC2], 103972203 [MYC2]) (phosphorylation)
* 103975229 [MYC2] group =| 103978703 [CHIB] group
* 103983096 [XRN4]/103977403 [XRN4] -| 103969336 [EBF1_2] group (103969336 [EBF1_2], 103975422 [EBF1_2], 103982311 [EBF1_2], 103999288 [EBF1_2], 103978124 [EBF1_2], 103987013 [EBF1_2], 103995572 [EBF1_2], 103973371 [EBF1_2]) (indirect effect)
* 103969336 [EBF1_2] group -| EIL1 group (ubiquitination)
* 103968898 [PYL] group (103968898 [PYL], 103991235 [PYL], 103994585 [PYL], 103989695 [PYL], 103975466 [PYL], 103969424 [PYL], 103996955 [PYL], 103998322 [PYL], 103981496 [PYL], 103977020 [PYL], 103981536 [PYL], 103984898 [PYL], 103981654 [PYL], 103986071 [PYL], 103980947 [PYL], 103982058 [PYL], 103995064 [PYL], 103995500 [PYL], 103999610 [PYL], 104000836 [PYL], 103976484 [PYL], 103986622 [PYL], 103975130 [PYL], 103972723 [PYL], 103972241 [PYL]) -| 103974611 [PP2C] group (103974611 [PP2C], 103972274 [PP2C], 103970203 [PP2C], 104000982 [PP2C], 103994522 [PP2C], 103975949 [PP2C], 103978748 [PP2C], 103979690 [PP2C], 103992689 [PP2C], 103987869 [PP2C], 103993757 [PP2C], 103994342 [PP2C], 103986109 [PP2C], 103972088 [PP2C])
* 103974611 [PP2C] group -| 103984458 [SNRK2] group (103984458 [SNRK2], 103971260 [SNRK2], 104000289 [SNRK2], 103975636 [SNRK2], 103989078 [SNRK2], 103982513 [SNRK2], 103983647 [SNRK2], 103971820 [SNRK2], 103988165 [SNRK2], 103987192 [SNRK2], 103977183 [SNRK2], 103982927 [SNRK2], 103991577 [SNRK2], 103987680 [SNRK2]) (dephosphorylation)
* 103984458 [SNRK2] group -> 103987223 [MAPKKK17_18] group (103987223 [MAPKKK17_18], 103998948 [MAPKKK17_18], 103971290 [MAPKKK17_18], 103988385 [MAPKKK17_18], 104001041 [MAPKKK17_18], 103980093 [MAPKKK17_18], 103987224 [MAPKKK17_18], 103988028 [MAPKKK17_18], 103979639 [MAPKKK17_18]) (indirect effect)
* 103987223 [MAPKKK17_18] group -> 103998348 [MKK3]
* 103968835 [MKK2]/103969386 [MKK2]/103991265 [MKK2] -> 103981254 [MPK4] group (103970267 [MPK4], 103981254 [MPK4], 103980694 [MPK4], 103981550 [MPK4], 103999675 [MPK6], 103976427 [MPK6], 103984116 [MPK6]) (phosphorylation)
* 103995190 [RBOH] group (103995190 [RBOH], 103989616 [RBOH], 103987581 [RBOH], 103997017 [RBOH], 103976777 [RBOH], 104000638 [RBOH], 103986290 [RBOH], 103997295 [RBOH], 103987964 [RBOH], 103977436 [RBOH]) => 103973471 [OXI1]/103997204 [OXI1] (indirect effect)
* 103992017 [EPF1_2]/103984337 [EPF1_2]/103977345 [EPF1_2] -> 103983253 [ER]/103990855 [ER]
* 103983253 [ER]/103990855 [ER] -> 103982741 [YDA]/103985758 [YDA]
* 103982741 [YDA]/103985758 [YDA] -> 103997866 [MKK4_5] group (phosphorylation)
* 103989727 [MPK3] group -| 103984378 [SPCH]/103995135 [SPCH]/103999698 [SPCH] (phosphorylation)

Genes
* 103988543: LRR receptor-like serine/threonine-protein kinase FLS2 [K13420; EC 2.7.11.1]
* 103971354: mitogen-activated protein kinase kinase kinase 1-like [K13414; EC 2.7.11.25]
* 103968835: mitogen-activated protein kinase kinase 2 isoform X1 [K20603; EC 2.7.12.2]
* 103969386: mitogen-activated protein kinase kinase 2-like [K20603; EC 2.7.12.2]
* 103991265: mitogen-activated protein kinase kinase 2-like [K20603; EC 2.7.12.2]
* 103970267: mitogen-activated protein kinase homolog MMK2 [K20600; EC 2.7.11.24]
* 103981254: mitogen-activated protein kinase 2-like isoform X2 [K20600; EC 2.7.11.24]
* 103980694: mitogen-activated protein kinase 2 [K20600; EC 2.7.11.24]
* 103981550: mitogen-activated protein kinase 2-like [K20600; EC 2.7.11.24]
* 103988511: uncharacterized protein LOC103988511 [K20725]
* 103987688: protein MKS1-like [K20725]
* 103988111: protein MKS1-like [K20725]
* 103999991: nuclear speckle RNA-binding protein B-like isoform X1 [K20725]
* 104000538: protein MKS1-like [K20725]
* 103999377: protein MKS1-like [K20725]
* 103990761: protein MKS1-like [K20725]
* 103976535: protein MKS1-like [K20725]
* 103995088: uncharacterized protein LOC103995088 [K20725]
* 103983333: protein MKS1-like [K20725]
* 103977797: WRKY transcription factor WRKY24 [K13424]
* 103971078: WRKY transcription factor WRKY24 [K13424]
* 103971892: probable WRKY transcription factor 26 [K13424]
* 103989687: WRKY transcription factor WRKY24-like [K13424]
* 103994080: probable WRKY transcription factor 26 isoform X3 [K13424]
* 103997866: mitogen-activated protein kinase kinase 5-like [K13413; EC 2.7.12.2]
* 103976896: mitogen-activated protein kinase kinase 5-like [K13413; EC 2.7.12.2]
* 103998715: mitogen-activated protein kinase kinase 5-like [K13413; EC 2.7.12.2]
* 103981573: mitogen-activated protein kinase kinase 5-like [K13413; EC 2.7.12.2]
* 103989727: mitogen-activated protein kinase 5 [K20536; EC 2.7.11.24]
* 103996929: mitogen-activated protein kinase 5-like [K20536; EC 2.7.11.24]
* 103999675: mitogen-activated protein kinase 1 [K14512; EC 2.7.11.24]
* 103976427: mitogen-activated protein kinase 1-like [K14512; EC 2.7.11.24]
* 103984116: mitogen-activated protein kinase 1 [K14512; EC 2.7.11.24]
* 103987690: transcription factor VIP1 [K20557]
* 103988109: transcription factor RF2b [K20557]
* 103968377: transcription factor VIP1 isoform X1 [K20557]
* 104000305: transcription factor VIP1 [K20557]
* 103979391: transcription factor VIP1 [K20557]
* 103975648: pathogenesis-related protein 1-like [K13449]
* 103975649: pathogenesis-related protein 1-like [K13449]
* 103975650: pathogenesis-related protein 1C-like [K13449]
* 103982935: pathogenesis-related protein 1-like [K13449]
* 103982936: pathogenesis-related protein PRB1-2-like [K13449]
* 103989615: WRKY transcription factor 22-like [K13425]
* 103991654: WRKY transcription factor 22-like [K13425]
* 103982773: 1-aminocyclopropane-1-carboxylate synthase [K20772; EC 4.4.1.14]
* 103973808: 1-aminocyclopropane-1-carboxylate synthase [K20772; EC 4.4.1.14]
* 103982436: 1-aminocyclopropane-1-carboxylate synthase [K20772; EC 4.4.1.14]
* 103973471: serine/threonine-protein kinase OXI1-like [K20714; EC 2.7.11.1]
* 103997204: serine/threonine-protein kinase OXI1-like [K20714; EC 2.7.11.1]
* 103994607: nucleoside diphosphate kinase 1-like [K00940; EC 2.7.4.6]
* 103972182: nucleoside diphosphate kinase 1 [K00940; EC 2.7.4.6]
* 103985851: nucleoside diphosphate kinase 1 [K00940; EC 2.7.4.6]
* 103980377: nucleoside diphosphate kinase 3-like [K00940; EC 2.7.4.6]
* 103973985: nucleoside diphosphate kinase 2, chloroplastic [K00940; EC 2.7.4.6]
* 103988432: nucleoside diphosphate kinase 3 [K00940; EC 2.7.4.6]
* 103972671: mitogen-activated protein kinase kinase kinase NPK1-like [K20606; EC 2.7.11.25]
* 103998348: mitogen-activated protein kinase kinase 3 isoform X1 [K20607; EC 2.7.12.2]
* 103981175: mitogen-activated protein kinase 4 [K20535; EC 2.7.11.24]
* 103980142: mitogen-activated protein kinase 4 [K20535; EC 2.7.11.24]
* MA-ERS3 (103971968): probable ethylene response sensor 1 [K14509; EC 2.7.13.-]
* 103985604: probable ethylene response sensor 1 [K14509; EC 2.7.13.-]
* 103994521: ethylene receptor 2-like [K14509; EC 2.7.13.-]
* 103983723: probable ethylene response sensor 1 [K14509; EC 2.7.13.-]
* 103992938: ethylene receptor 2-like [K14509; EC 2.7.13.-]
* 103970202: ethylene receptor 2-like [K14509; EC 2.7.13.-]
* 103973396: ethylene receptor 3-like isoform X1 [K14509; EC 2.7.13.-]
* 103971389: serine/threonine-protein kinase CTR1-like [K14510; EC 2.7.11.1]
* 103993584: serine/threonine-protein kinase CTR1 [K14510; EC 2.7.11.1]
* 103971472: serine/threonine-protein kinase CTR1-like [K14510; EC 2.7.11.1]
* 103975276: protein RTE1-HOMOLOG [K20726]
* 103980966: protein REVERSION-TO-ETHYLENE SENSITIVITY1 [K20726]
* 103984488: probable copper-transporting ATPase HMA5 [K17686; EC 7.2.2.8]
* 103993640: copper-transporting ATPase RAN1 [K17686; EC 7.2.2.8]
* 103977947: probable copper-transporting ATPase HMA5 [K17686; EC 7.2.2.8]
* 103984758: probable copper-transporting ATPase HMA5 [K17686; EC 7.2.2.8]
* 103986303: copper-transporting ATPase RAN1 [K17686; EC 7.2.2.8]
* 103997191: probable copper-transporting ATPase HMA5 [K17686; EC 7.2.2.8]
* 103991510: copper-transporting ATPase PAA1, chloroplastic [K17686; EC 7.2.2.8]
* 103995831: copper-transporting ATPase PAA2, chloroplastic [K17686; EC 7.2.2.8]
* 103987535: mitogen-activated protein kinase kinase 9-like [K20604; EC 2.7.12.2]
* 103969998: putative ETHYLENE INSENSITIVE 3-like 4 protein [K14514]
* 103992478: putative ETHYLENE INSENSITIVE 3-like 4 protein [K14514]
* 103977899: ETHYLENE INSENSITIVE 3-like 3 protein [K14514]
* 103999216: ETHYLENE INSENSITIVE 3-like 3 protein [K14514]
* 103987938: ETHYLENE INSENSITIVE 3-like 1 protein [K14514]
* 103998195: ETHYLENE INSENSITIVE 3-like 1 protein [K14514]
* 103972373: protein ETHYLENE INSENSITIVE 3-like [K14514]
* 103975789: ETHYLENE INSENSITIVE 3-like 1 protein [K14514]
* 103995384: ETHYLENE INSENSITIVE 3-like 1 protein [K14514]
* 104000599: ETHYLENE INSENSITIVE 3-like 1 protein [K14514]
* 103996263: ETHYLENE INSENSITIVE 3-like 3 protein [K14514]
* 103986227: ETHYLENE INSENSITIVE 3-like 1 protein [K14514]
* 103971143: protein ETHYLENE INSENSITIVE 3-like [K14514]
* EIL1 (103989644): ETHYLENE INSENSITIVE 3-like 1 protein [K14514]
* 103988874: protein ETHYLENE INSENSITIVE 3-like [K14514]
* 103977758: ETHYLENE INSENSITIVE 3-like 1 protein [K14514]
* 103974543: protein ETHYLENE INSENSITIVE 3-like [K14514]
* 103969336: EIN3-binding F-box protein 1-like [K14515]
* 103975422: EIN3-binding F-box protein 1-like [K14515]
* 103982311: EIN3-binding F-box protein 1-like [K14515]
* 103999288: EIN3-binding F-box protein 1-like [K14515]
* 103978124: EIN3-binding F-box protein 1-like [K14515]
* 103987013: EIN3-binding F-box protein 1-like [K14515]
* 103995572: EIN3-binding F-box protein 1-like [K14515]
* 103973371: EIN3-binding F-box protein 1-like [K14515]
* 103983096: 5'-3' exoribonuclease 4 isoform X1 [K20553; EC 3.1.13.-]
* 103977403: 5'-3' exoribonuclease 4-like [K20553; EC 3.1.13.-]
* 103972093: ethylene-responsive transcription factor 1B-like [K14516]
* 103981246: ethylene-responsive transcription factor 1B-like [K14516]
* 103985947: ethylene-responsive transcription factor 1B-like [K14516]
* 103981564: ethylene-responsive transcription factor 1B-like [K14516]
* 103971653: ethylene-responsive transcription factor 1B-like [K14516]
* 103983138: ethylene-responsive transcription factor 1B-like [K14516]
* 103973681: ethylene-responsive transcription factor 1B-like [K14516]
* 103978703: chitinase 1-like [K20547; EC 3.2.1.14]
* 103985781: basic endochitinase-like [K20547; EC 3.2.1.14]
* 103978702: chitinase 1 isoform X3 [K20547; EC 3.2.1.14]
* 103979613: endochitinase [K20547; EC 3.2.1.14]
* 103975229: transcription factor MYC2 [K13422]
* 103981825: transcription factor MYC2-like [K13422]
* 103977295: transcription factor MYC2-like [K13422]
* 103985317: transcription factor MYC2-like [K13422]
* 103994582: transcription factor MYC2-like [K13422]
* 103990620: transcription factor MYC2-like [K13422]
* 103971745: transcription factor MYC2-like [K13422]
* 103972203: transcription factor MYC2-like [K13422]
* 103968898: abscisic acid receptor PYL8 [K14496]
* 103991235: abscisic acid receptor PYL2-like [K14496]
* 103994585: abscisic acid receptor PYR1-like [K14496]
* 103989695: abscisic acid receptor PYL4-like [K14496]
* 103975466: abscisic acid receptor PYL8 [K14496]
* 103969424: abscisic acid receptor PYL2-like [K14496]
* 103996955: abscisic acid receptor PYL4 isoform X1 [K14496]
* 103998322: abscisic acid receptor PYL4-like [K14496]
* 103981496: abscisic acid receptor PYL12-like [K14496]
* 103977020: abscisic acid receptor PYL8 [K14496]
* 103981536: abscisic acid receptor PYL8-like [K14496]
* 103984898: abscisic acid receptor PYR1-like [K14496]
* 103981654: abscisic acid receptor PYL12-like [K14496]
* 103986071: abscisic acid receptor PYL3-like [K14496]
* 103980947: abscisic acid receptor PYL8-like [K14496]
* 103982058: abscisic acid receptor PYR1-like [K14496]
* 103995064: abscisic acid receptor PYL8 [K14496]
* 103995500: abscisic acid receptor PYL4-like [K14496]
* 103999610: abscisic acid receptor PYL4-like [K14496]
* 104000836: abscisic acid receptor PYL8 [K14496]
* 103976484: abscisic acid receptor PYL8-like [K14496]
* 103986622: abscisic acid receptor PYL2-like [K14496]
* 103975130: abscisic acid receptor PYL8-like [K14496]
* 103972723: abscisic acid receptor PYL4-like [K14496]
* 103972241: abscisic acid receptor PYL4-like [K14496]
* 103974611: probable protein phosphatase 2C 68 [K14497; EC 3.1.3.16]
* 103972274: probable protein phosphatase 2C 68 [K14497; EC 3.1.3.16]
* 103970203: probable protein phosphatase 2C 75 [K14497; EC 3.1.3.16]
* 104000982: probable protein phosphatase 2C 8 [K14497; EC 3.1.3.16]
* 103994522: probable protein phosphatase 2C 37 [K14497; EC 3.1.3.16]
* 103975949: probable protein phosphatase 2C 53 [K14497; EC 3.1.3.16]
* 103978748: probable protein phosphatase 2C 50 [K14497; EC 3.1.3.16]
* 103979690: probable protein phosphatase 2C 51 isoform X1 [K14497; EC 3.1.3.16]
* 103992689: probable protein phosphatase 2C 6 [K14497; EC 3.1.3.16]
* 103987869: probable protein phosphatase 2C 49 [K14497; EC 3.1.3.16]
* 103993757: probable protein phosphatase 2C 50 [K14497; EC 3.1.3.16]
* 103994342: probable protein phosphatase 2C 8 [K14497; EC 3.1.3.16]
* 103986109: probable protein phosphatase 2C 30 [K14497; EC 3.1.3.16]
* 103972088: probable protein phosphatase 2C 68 [K14497; EC 3.1.3.16]
* 103984458: serine/threonine-protein kinase SAPK3-like [K14498; EC 2.7.11.1]
* 103971260: serine/threonine-protein kinase SAPK7 isoform X1 [K14498; EC 2.7.11.1]
* 104000289: serine/threonine-protein kinase SAPK7-like isoform X2 [K14498; EC 2.7.11.1]
* 103975636: serine/threonine-protein kinase SAPK10-like [K14498; EC 2.7.11.1]
* 103989078: serine/threonine-protein kinase SAPK7 [K14498; EC 2.7.11.1]
* 103982513: serine/threonine-protein kinase SAPK10 [K14498; EC 2.7.11.1]
* 103983647: serine/threonine-protein kinase SAPK7-like isoform X1 [K14498; EC 2.7.11.1]
* 103971820: serine/threonine-protein kinase SAPK7-like [K14498; EC 2.7.11.1]
* 103988165: serine/threonine-protein kinase SAPK7-like [K14498; EC 2.7.11.1]
* 103987192: serine/threonine-protein kinase SAPK7-like isoform X1 [K14498; EC 2.7.11.1]
* 103977183: serine/threonine-protein kinase SAPK2 [K14498; EC 2.7.11.1]
* 103982927: serine/threonine-protein kinase SAPK10-like [K14498; EC 2.7.11.1]
* 103991577: serine/threonine-protein kinase SAPK1 isoform X1 [K14498; EC 2.7.11.1]
* 103987680: serine/threonine-protein kinase SAPK7-like [K14498; EC 2.7.11.1]
* 103987223: mitogen-activated protein kinase kinase kinase NPK1-like [K20716]
* 103998948: mitogen-activated protein kinase kinase kinase A-like [K20716]
* 103971290: mitogen-activated protein kinase kinase kinase A-like [K20716]
* 103988385: mitogen-activated protein kinase kinase kinase A-like [K20716]
* 104001041: mitogen-activated protein kinase kinase kinase 3-like [K20716]
* 103980093: mitogen-activated protein kinase kinase kinase A-like [K20716]
* 103987224: mitogen-activated protein kinase kinase kinase NPK1-like [K20716]
* 103988028: mitogen-activated protein kinase kinase kinase A-like [K20716]
* 103979639: mitogen-activated protein kinase kinase kinase 2-like [K20716]
* 103994447: catalase isozyme 2-like [K03781; EC 1.11.1.6]
* 103978257: catalase isozyme A-like isoform X1 [K03781; EC 1.11.1.6]
* 103985111: catalase isozyme 2 [K03781; EC 1.11.1.6]
* 103983085: catalase isozyme A [K03781; EC 1.11.1.6]
* 103990074: calmodulin-like protein 7 [K02183]
* 103995371: calcium-dependent protein kinase 29-like [K02183]
* 103988904: calmodulin [K02183]
* 103996707: probable calcium-binding protein CML45 [K02183]
* 104000258: calmodulin-2-like [K02183]
* 104000259: calmodulin [K02183]
* 103968609: probable calcium-binding protein CML45 [K02183]
* 103987944: calmodulin-like [K02183]
* 103992467: calmodulin-3-like [K02183]
* 103968929: calmodulin-like [K02183]
* 103998210: calmodulin-3 [K02183]
* 103972374: calmodulin [K02183]
* 103984211: calmodulin [K02183]
* 103986236: calmodulin [K02183]
* 103999616: calmodulin-like [K02183]
* 103969232: probable calcium-binding protein CML30 [K02183]
* 103977748: calmodulin [K02183]
* 103978870: calmodulin-like [K02183]
* 103974383: calmodulin-like [K02183]
* 103971601: calmodulin-like [K02183]
* 103997381: calmodulin-like protein 7 [K02183]
* 103998255: probable calcium-binding protein CML45 [K02183]
* 103995190: respiratory burst oxidase homolog protein E-like [K13447; EC 1.6.3.-, 1.11.1.-]
* 103989616: respiratory burst oxidase homolog protein A-like [K13447; EC 1.6.3.-, 1.11.1.-]
* 103987581: respiratory burst oxidase homolog protein B [K13447; EC 1.6.3.-, 1.11.1.-]
* 103997017: respiratory burst oxidase homolog protein A-like [K13447; EC 1.6.3.-, 1.11.1.-]
* 103976777: respiratory burst oxidase homolog protein B-like [K13447; EC 1.6.3.-, 1.11.1.-]
* 104000638: respiratory burst oxidase homolog protein B [K13447; EC 1.6.3.-, 1.11.1.-]
* 103986290: respiratory burst oxidase homolog protein B-like [K13447; EC 1.6.3.-, 1.11.1.-]
* 103997295: respiratory burst oxidase homolog protein F-like [K13447; EC 1.6.3.-, 1.11.1.-]
* 103987964: respiratory burst oxidase homolog protein B-like isoform X1 [K13447; EC 1.6.3.-, 1.11.1.-]
* 103977436: respiratory burst oxidase homolog protein E-like [K13447; EC 1.6.3.-, 1.11.1.-]
* 103992017: protein EPIDERMAL PATTERNING FACTOR 1 [K20729]
* 103984337: EPIDERMAL PATTERNING FACTOR-like protein 6 [K20729]
* 103977345: protein EPIDERMAL PATTERNING FACTOR 2-like [K20729]
* 103983253: LRR receptor-like serine/threonine-protein kinase ERL1 [K20718; EC 2.7.11.1]
* 103990855: LRR receptor-like serine/threonine-protein kinase ERECTA isoform X4 [K20718; EC 2.7.11.1]
* 103982741: mitogen-activated protein kinase kinase kinase YODA-like isoform X1 [K20717; EC 2.7.11.25]
* 103985758: mitogen-activated protein kinase kinase kinase YODA-like isoform X1 [K20717; EC 2.7.11.25]
* 103984378: transcription factor SPEECHLESS-like [K20558]
* 103995135: transcription factor SPEECHLESS-like [K20558]
* 103999698: transcription factor SPEECHLESS-like [K20558]

This pathway is MAPK signaling pathway - plant - Musa acuminata (dessert banana).
KEGG pathway mus04016
Class: Environmental Information Processing > Signal transduction
